# CCDC82
Organism: Homo sapiens
Evidence: text mining, prediction, high-throughput screens or automatic expansion of pathway diagrams; not curated as such by hand
Identifier: Q8N4S0
Protein name: Coiled-coil domain-containing protein 82

Text-mined or predicted regulation:
Transcription factors without a cited paper, each regulates transcription of CCDC82: EGR1, ETS1, FOXA1 [PAZAR, DoRothEA confidence D]; FOS [JASPAR, PAZAR, DoRothEA confidence C]; HMBOX1 [ReMap, DoRothEA confidence D]